One subsystem of AGORA2 Peptoniphilus duerdenii ATCC BAA 1640, a genome-scale metabolic model of Peptoniphilus duerdenii ATCC BAA 1640, version 2.01: 12 reactions and 2 genes.
Reactions are grouped by the subsystem they have in other AGORA2 strains.

reaction | equation | compartment | EC | gene rule | PMID
2-hydroxyglutarate dehydrogenase | 2-Oxoglutarate + H+ + NADH ⇌ 2-hydroxyglutarate + NAD+ | cytoplasm | 1.1.99.2 | - | -
(E)-Glutaconate CoA-transferase (2-hydroxyglutarate) | 2-hydroxyglutarate + Acetyl-CoA + H+ ⇌ 2-hydroxyglutaryl-CoA + Acetate | cytoplasm | 2.8.3.12 | - | -
2-hydroxyglutaryl-CoA dehydratase | 2-hydroxyglutaryl-CoA → Glutaconoyl-CoA + H2O | cytoplasm | - | - | -
Glutaconyl-CoA decarboxylase | Glutaconoyl-CoA [cytoplasm] + Sodium [cytoplasm] → crotonoyl-CoA(4-) [cytoplasm] + CO2 [cytoplasm] + Sodium [extracellular] | several | 4.1.1.70 | - | -
acyl-CoA dehydrogenase (butanoyl-CoA) | crotonoyl-CoA(4-) + H+ + NADH ⇌ Butanoyl-CoA + NAD+ | cytoplasm | 1.3.8.1 | - | -
Butyryl-CoA:acetate CoA-transferase | Acetate + Butanoyl-CoA → Acetyl-CoA + Butyrate | cytoplasm | 2.8.3.8 | - | -
(E)-Glutaconate CoA-transferase (glutarate) | Acetyl-CoA + Glutarate ⇌ Acetate + glutaryl-CoA(5-) | cytoplasm | 2.8.3.12 | - | -
Glutaryl-CoA dehydrogenase | FAD + glutaryl-CoA(5-) + H+ → FADH2 + Glutaconoyl-CoA | cytoplasm | 1.3.99.32 | - | -
Conversion of crotonoyl-CoA to butyryl-CoA by Bcd-Etf complex | crotonoyl-CoA(4-) + Oxidized ferredoxin + 2 H+ + 2 NADH ⇌ Butanoyl-CoA + Reduced ferredoxin + 2 NAD+ | cytoplasm | - | - | -
Ferredoxin:NAD oxidoreductase, generating a proton motive force | Reduced ferredoxin [cytoplasm] + NAD+ [cytoplasm] ⇌ Oxidized ferredoxin [cytoplasm] + H+ [extracellular] + NADH [cytoplasm] | several | 1.18.1.3 | - | -
acetoacetyl-CoA reductase reversible | Acetoacetyl-CoA + H+ + NADPH → (S)-3-hydroxybutanoyl-CoA(4-) + NADP+ | cytoplasm | - | HMPREF9225_RS00245 or HMPREF9225_RS05755 | -
(S)-3-Hydroxybutanoyl-coa[c] 3-epimerase | (S)-3-hydroxybutanoyl-CoA(4-) ⇌ (R)-3-hydroxybutanoyl-CoA(4-) | cytoplasm | 5.1.2.3 | - | -

Genes: HMPREF9225_RS00245, HMPREF9225_RS05755

Subsystem: Butanoate metabolism